Organism: Corynebacterium frankenforstense DSM 45800. Proteins placed by automatic annotation (unreviewed entries).

Sub-pathway: 2-hydroxy-3-oxobutyl phosphate from D-ribulose 5-phosphate
Step 1 of 1: 3,4-dihydroxy-2-butanone-4-phosphate synthase (EC 4.1.99.12); GTP cyclohydrolase II (EC 3.5.4.25). Genes: ribBA (CFRA_05440, A0A1L7CSD3)
  D-ribulose 5-phosphate = (2S)-2-hydroxy-3-oxobutyl phosphate + formate + H(+) [RHEA:18457]
  GTP + 4 H2O = 2,5-diamino-6-hydroxy-4-(5-phosphoribosylamino)-pyrimidine + formate + 2 phosphate + 3 H(+) [RHEA:23704]

Sub-pathway: 5-amino-6-(D-ribitylamino)uracil from GTP
Step 2 of 4: diaminohydroxyphosphoribosylaminopyrimidine deaminase (EC 3.5.4.26); 5-amino-6-(5-phosphoribosylamino)uracil reductase (EC 1.1.1.193). Genes: CFRA_05430 (A0A1L7CSF1)
  2,5-diamino-6-hydroxy-4-(5-phosphoribosylamino)-pyrimidine + H2O + H(+) = 5-amino-6-(5-phospho-D-ribosylamino)uracil + NH4(+) [RHEA:21868]
  5-amino-6-(5-phospho-D-ribitylamino)uracil + NADP(+) = 5-amino-6-(5-phospho-D-ribosylamino)uracil + NADPH + H(+) [RHEA:17845]

Sub-pathway: riboflavin from 2-hydroxy-3-oxobutyl phosphate and 5-amino-6-(D-ribitylamino)uracil
Step 1 of 2: 6,7-dimethyl-8-ribityllumazine synthase (EC 2.5.1.78). Genes: ribH (CFRA_05445, A0A1L7CSF7)
  (2S)-2-hydroxy-3-oxobutyl phosphate + 5-amino-6-(D-ribitylamino)uracil = 6,7-dimethyl-8-(1-D-ribityl)lumazine + phosphate + 2 H2O + H(+) [RHEA:26152]

Pathway: riboflavin biosynthesis (cofactor biosynthesis) in Corynebacterium frankenforstense DSM 45800.
